EMBL GEMs Cellulomonas iranensis NBRC 101100 JCM 18110: Mannan Metabolism
Organism: Cellulomonas iranensis NBRC 101100 JCM 18110
3 reactions and 1 gene.
The model file names no subsystems; reactions are grouped by the subsystem or pathway that their identifiers have in BiGG, VMH, KEGG or MetaCyc, so a group may be only a fragment of its pathway.

- H2O + Mannotetraose => D-Mannose + Mannotriose (beta-1,4) in the cytosol. Mannase, encoded by WP_070319705.1.
- H2O + Mannotriose (beta-1,4) => D-Mannose + Mannobiose (beta-1,4) in the cytosol. Mannase, encoded by WP_070319705.1.
- H2O + Mannobiose (beta-1,4) => 2 D-Mannose in the cytosol. Mannase, encoded by WP_070319705.1.